APPL2: predicted functional interactions
Reactome functional interaction network. Organism: Homo sapiens.

- APPL2 has a predicted functional interaction (classifier score) with APPL1 (0.94).